ABC transporters - Acidipropionibacterium jensenii
KEGG pathway aji02010
Organism: Acidipropionibacterium jensenii (Prokaryotes > Bacteria > Actinomycetota > Acidipropionibacterium)
Projected from a reference pathway through KEGG orthologs, so not all of it need apply to this organism.
Only part of this genome's gene assignments is listed here.
Class: Environmental Information Processing > Membrane transport

## Interactions and regulation (reference wiring, genes placed by orthology)
Orthophosphate is linked to the complex of C0Z10_02285 [pstB] + pstA + pstC + pstS (relation type not given).
L-Glutamine is linked to the complex of C0Z10_00330 [glnQ] + C0Z10_00325 [glnH] (relation type not given).
Alkanesulfonate is linked to C0Z10_08590 [ssuB] (relation type not given).
Lipo-oligosaccharide is linked to the complex of C0Z10_08560 [nodI] + C0Z10_08570 [nodJ] (relation type not given).
Thiamine is linked to C0Z10_02020 [thiQ] (relation type not given).
Fe3+ is linked to C0Z10_13190 [afuC] (relation type not given).
L-Glutamate is linked to the complex of C0Z10_11915 [gluA] + C0Z10_07745 [gluD] + C0Z10_11925 [gluC] (relation type not given).
Betaine/Choline/L-Proline is linked to C0Z10_10515 [proV] (relation type not given).
Betaine/Choline/L-Proline is linked to C0Z10_01240 [opuA] (relation type not given).
Galactose oligosaccharide/Cyclomaltodextrin/Maltodextrin is linked to C0Z10_04460 [ganP] (relation type not given).
L-Valine/L-Leucine/L-Isoleucine is linked to the complex of C0Z10_02560 [livF] + C0Z10_02555 [livG] + C0Z10_02550 [livM] + C0Z10_02545 [livH] + C0Z10_02570 [livK] (relation type not given).
Melibiose/Raffinose/Isomaltotriose is linked to the complex of C0Z10_01370 [msmG] + C0Z10_01380 [msmE] (relation type not given).
D-Methionine is linked to the complex of C0Z10_03525 [metN] + C0Z10_03530 [metQ] (relation type not given).
Oligopeptide is linked to the complex of C0Z10_01560 [oppF] + C0Z10_01565 [oppD] + C0Z10_01570 [oppC] + C0Z10_01575 [oppB] + C0Z10_01580 [oppA] (relation type not given).
Glutathione is linked to C0Z10_03165 [gsiB] (relation type not given).
Coelichelin/Fe-enterobactin is linked to C0Z10_02230 [fepC] (relation type not given).
Adenosine/Inosine/Uridine is linked to the complex of C0Z10_03655 [nupC] + C0Z10_03645 [nupA] + C0Z10_03650 [nupB] (relation type not given).
AI-2/D-Ribose/D-Xylose is linked to the complex of C0Z10_01285 [rbsA] + C0Z10_01295 [rbsB] (relation type not given).
Cobalt ion is linked to the complex of cbiQ + C0Z10_00365 [cbiM] + C0Z10_00380 [cbiO] (relation type not given).
Nickel is linked to the complex of cbiQ + C0Z10_00365 [cbiM] + C0Z10_00380 [cbiO] (relation type not given).
Biotin is linked to C0Z10_05080 [bioM] (relation type not given).
Biotin is linked to C0Z10_03270 [ecfT] (relation type not given).
sn-Glycerol 3-phosphate is linked to C0Z10_10605 [ugpB] (relation type not given).

## Genes
C0Z10_02555: ABC transporter ATP-binding protein [K01995]
C0Z10_02560: ABC transporter ATP-binding protein [K01996]
C0Z10_02545: branched-chain amino acid ABC transporter permease [K01997]
C0Z10_02550: branched-chain amino acid ABC transporter permease [K01998]
C0Z10_02570: branched-chain amino acid ABC transporter substrate-binding protein [K01999]
C0Z10_10515: glycine betaine/L-proline ABC transporter ATP-binding protein [K02000; EC 7.6.2.9]
C0Z10_00380: cobalt ABC transporter ATP-binding protein [K02006]
C0Z10_00365: energy-coupling factor ABC transporter permease [K02007]
cbiQ (C0Z10_00375): cobalt/nickel transport system permease protein [K02008]
C0Z10_13190: ABC transporter ATP-binding protein [K02010; EC 7.2.2.7]
C0Z10_02285: phosphate ABC transporter ATP-binding protein [K02036; EC 7.3.2.1]
pstC (C0Z10_02295): phosphate transport system permease protein [K02037]
pstA (C0Z10_02290): phosphate transport system permease protein [K02038]
pstS (C0Z10_02300): phosphate transport system substrate-binding protein [K02040]
C0Z10_02020: ABC transporter ATP-binding protein [K02062; EC 7.6.2.15]
C0Z10_03525: methionine ABC transporter ATP-binding protein [K02071]
C0Z10_03530: methionine ABC transporter substrate-binding protein [K02073]
C0Z10_10605: ABC transporter substrate-binding protein [K05813]
C0Z10_01240: proline/glycine betaine ABC transporter ATP-binding protein [K05847; EC 7.6.2.9]
C0Z10_01305: D-ribose pyranase [K06726; EC 5.4.99.62]
C0Z10_08570: ABC transporter [K09694]
C0Z10_08560: ABC transporter [K09695]
ftsE (C0Z10_05310): cell division transport system ATP-binding protein [K09812]
C0Z10_11925: amino acid ABC transporter permease [K10006]
C0Z10_07745: amino acid ABC transporter permease [K10007]
C0Z10_11915: amino acid ABC transporter ATP-binding protein [K10008; EC 7.4.2.1]
C0Z10_00325: amino acid ABC transporter permease [K10036]
C0Z10_00330: amino acid ABC transporter ATP-binding protein [K10038; EC 7.4.2.1]
C0Z10_01380: sugar ABC transporter substrate-binding protein [K10117]
C0Z10_01370: carbohydrate ABC transporter permease [K10119]
C0Z10_01295: D-ribose ABC transporter substrate-binding protein [K10439]
C0Z10_01285: sugar ABC transporter ATP-binding protein [K10441; EC 7.5.2.7]
C0Z10_01560: dipeptide ABC transporter ATP-binding protein [K10823]
C0Z10_03165: peptide ABC transporter substrate-binding protein [K13889]
C0Z10_08590: ABC transporter ATP-binding protein [K15555; EC 7.6.2.14]
C0Z10_01580: ABC transporter substrate-binding protein [K15580]
C0Z10_01575: ABC transporter permease [K15581]
C0Z10_01570: ABC transporter permease [K15582]
C0Z10_01565: ABC transporter ATP-binding protein [K15583]
C0Z10_04460: maltose ABC transporter permease [K15771]
cydC (C0Z10_11730): ATP-binding cassette, subfamily C, bacterial CydC [K16012]
cydD (C0Z10_11725): ATP-binding cassette, subfamily C, bacterial CydD [K16013]
C0Z10_05080: ABC transporter ATP-binding protein [K16784; EC 7.6.2.-]
C0Z10_03270: ABC transporter permease [K16785]
C0Z10_11670: ABC transporter ATP-binding protein [K18887]
C0Z10_02230: ABC transporter ATP-binding protein [K23188; EC 7.2.2.17, 7.2.2.-]
C0Z10_03650: ABC transporter permease [K23535]
C0Z10_03655: ABC transporter permease [K23536]
C0Z10_03645: ABC transporter ATP-binding protein [K23537]
